Organism: Calamus simplicifolius
Source: MapMan bin assignment (PLAZA 5.0)

Component ARP4 (2):
CALSI_Maker00030450, CALSI_Maker00030438

Component YAF9 (1):
CALSI_Maker00006257

Recruitment factor component SWC4 (1):
CALSI_Maker00012588

MapMan bin: Chromatin organisation > post-translational histone modification > histone acetylation > NuA4 histone acetyltransferase complex > module shared with NuA4/SWR1 complexes
Identifier: 12.3.1.1.5
Parent bin: Chromatin organisation > post-translational histone modification > histone acetylation > NuA4 histone acetyltransferase complex
Child terms with annotated genes: Chromatin organisation > post-translational histone modification > histone acetylation > NuA4 histone acetyltransferase complex > module shared with NuA4/SWR1 complexes > component ARP4 (2); Chromatin organisation > post-translational histone modification > histone acetylation > NuA4 histone acetyltransferase complex > module shared with NuA4/SWR1 complexes > component YAF9 (1); Chromatin organisation > post-translational histone modification > histone acetylation > NuA4 histone acetyltransferase complex > module shared with NuA4/SWR1 complexes > recruitment factor component SWC4 (1)
